Organism: Lupinus albus
Source: MapMan bin assignment (PLAZA 5.0)

Glutathione S-transferase (3):
Lalb_Chr07g0189071, Lalb_Chr10g0106541, Lalb_Chr15g0081631

MapMan bin: Clade-specific metabolism > Brassicaceae > glucosinolate biosynthesis > benzenic and indolic core structure
Identifier: 30.1.1.6
Parent bin: Clade-specific metabolism > Brassicaceae > glucosinolate biosynthesis
Child terms with annotated genes: Clade-specific metabolism > Brassicaceae > glucosinolate biosynthesis > benzenic and indolic core structure > glutathione S-transferase (3)
